XMP biosynthesis via de novo pathway in Paenibacillus aquistagni

Class: Purine metabolism. Proteins placed by automatic annotation (unreviewed entries).

Sub-pathway: XMP from IMP
Step 1 of 1: IMP dehydrogenase (EC 1.1.1.205). Genes: guaB (SAMN06295960_4708, A0A1X7LX96)
  IMP + NAD(+) + H2O = XMP + NADH + H(+) [RHEA:11708]
